C4 photosynthetic carbon assimilation cycle, NAD-ME type in Heterosigma akashiwo
Subsystem of 16bestgem Heterosigma akashiwo, a genome-scale metabolic model of Heterosigma akashiwo. It holds 7 reactions and 39 genes.

1. malate dehydrogenase (decarboxylating) (NAD+) (1.1.1.39-RXN)
   (S)-malate + NAD+ -> NADH + pyruvate + CO2  (cytosol)
   Genes: (H_akashiwo_Contig445_4_1 and H_akashiwo_Contig154_6_1) or (H_akashiwo_Contig649_6_1) or (H_akashiwo_Contig36_13_1) or (H_akashiwo_Contig666_9_1) or (H_akashiwo_Contig398_2_1 and H_akashiwo_Contig398_12_1) or (H_akashiwo_Contig720_11_1) or (H_akashiwo_Contig720_12_1)

2. L-Alanine:2-oxoglutarate aminotransferase (ALANINE-AMINOTRANSFERASE-RXN)
   2-oxoglutarate + L-alanine <-> L-glutamate + pyruvate  (cytosol)
   Genes: (H_akashiwo_Contig436_21_1 and H_akashiwo_Contig1_277_1 and H_akashiwo_Contig1141_2_1) or (H_akashiwo_Contig436_21_1 and H_akashiwo_Contig1_277_1) or (H_akashiwo_Contig1141_2_1) or (H_akashiwo_Contig1_277_1) or (H_akashiwo_Contig994_6_1) or (H_akashiwo_Contig7_68_1)

3. L-Aspartate:2-oxoglutarate aminotransferase (ASPAMINOTRANS-RXN)
   L-aspartate + 2-oxoglutarate <-> oxaloacetate + L-glutamate  (cytosol)
   Genes: (H_akashiwo_Contig910_2_1 and H_akashiwo_Contig13_88_1) or (H_akashiwo_Contig1153_10_3) or (H_akashiwo_Contig4_72_1) or (H_akashiwo_Contig22_15_1) or (H_akashiwo_Contig911_4_1)

4. L-Aspartate:2-oxoglutarate aminotransferase (RXN-13697)
   2-oxoglutarate + L-aspartate <-> oxaloacetate + L-glutamate  (cytosol)
   Genes: (H_akashiwo_Contig910_2_1 and H_akashiwo_Contig13_88_1) or (H_akashiwo_Contig22_15_1) or (H_akashiwo_Contig1153_10_3) or (H_akashiwo_Contig911_4_1)

5. L-Alanine:2-oxoglutarate aminotransferase (RXN-13698)
   2-oxoglutarate + L-alanine <-> L-glutamate + pyruvate  (cytosol)
   Genes: (H_akashiwo_Contig436_21_1 and H_akashiwo_Contig1_277_1 and H_akashiwo_Contig1141_2_1) or (H_akashiwo_Contig1141_2_1) or (H_akashiwo_Contig436_21_1 and H_akashiwo_Contig1_277_1) or (H_akashiwo_Contig994_6_1) or (H_akashiwo_Contig1_277_1) or (H_akashiwo_Contig7_68_1)

6. (S)-malate:NAD+ oxidoreductase (MALATE-DEH-RXN)
   (S)-malate + NAD+ <-> oxaloacetate + NADH + H+  (cytosol)
   Genes: (H_akashiwo_Contig12_69_1) or (H_akashiwo_Contig51_35_1)

7. Carbonic acid hydro-lyase (RXN0-5224)
   hydrogencarbonate + H+ <-> CO2 + H2O  (cytosol)
   Genes: (H_akashiwo_Contig1203_1_1) or (H_akashiwo_Contig126_22_1 and H_akashiwo_Contig1205_3_1 and H_akashiwo_Contig1603_2_1) or (H_akashiwo_Contig2613_6_1 and H_akashiwo_Contig2613_2_1 and H_akashiwo_Contig2613_4_1 and H_akashiwo_Contig141_4_1) or (H_akashiwo_Contig322_14_1 and H_akashiwo_Contig2951_1_1 and H_akashiwo_Contig918_3_1 and H_akashiwo_Contig1074_3_1 and H_akashiwo_Contig263_26_1 and H_akashiwo_Contig1205_3_1 and H_akashiwo_Contig1603_3_1 and H_akashiwo_Contig126_22_1 and H_akashiwo_Contig322_15_1 and H_akashiwo_Contig1603_2_1) or (H_akashiwo_Contig1245_6_1) or (H_akashiwo_Contig142_16_1)